Quorum sensing - Serratia fonticola GS2
KEGG pathway sfg02024
Organism: Serratia fonticola GS2 (Prokaryotes > Bacteria > Enterobacteria > Serratia)
Projected from a reference pathway through KEGG orthologs, so not all of it need apply to this organism.
Class: Cellular Processes > Cellular community - prokaryotes

Interactions and regulation (reference wiring, genes placed by orthology)
  AV650_25465 [qseC] activates AV650_25470 [qseB], AV650_11145 [kdpE] and AV650_23680 [glrR] by phosphorylation.
  AV650_23680 [glrR] indirectly represses expression of AV650_20230 [fusK] and AV650_20225 [fusR].
  AV650_25470 [qseB] induces expression of AV650_19815 [flhD] and AV650_19810 [flhC].
  AV650_25470 [qseB] represses expression of AV650_20230 [fusK] and AV650_20225 [fusR].
  AV650_23690 [glrK] activates AV650_23680 [glrR] by phosphorylation.
  AV650_08665 [luxS] is linked to R-THMF (relation type not given).
  R-THMF is linked to AV650_18665 [lsrR] (relation type not given).
  AV650_18665 [lsrR] represses expression of AV650_18670 [lsrA], AV650_18685 [lsrB], AV650_18675 [lsrC], AV650_18680 [lsrD], AV650_18690 [lsrF], AV650_18695 [lsrG], AV650_18660 [lsrK] and AV650_18665 [lsrR].
  AV650_20230 [fusK] activates AV650_20225 [fusR] by phosphorylation.
  AV650_06450 [expI] is linked to AV650_06445 [expR]/AV650_06510 [expR]/AV650_02725 [expR] via N-(3-Oxohexanoyl)-L-homoserine lactone/N-(3-Oxooctanoyl)homoserine lactone.
  AV650_06445 [expR]/AV650_06510 [expR]/AV650_02725 [expR] induces expression of AV650_06450 [expI] and AV650_06445 [expR]/AV650_06510 [expR]/AV650_02725 [expR].
  AV650_06445 [expR]/AV650_06510 [expR]/AV650_02725 [expR] represses expression of AV650_06445 [expR]/AV650_06510 [expR]/AV650_02725 [expR] and rcsA.
  AV650_04235 [rpfF] is linked to AV650_04240 [gmr] via cis-2-Dodecenoic acid.
  AV650_04240 [gmr] acts indirectly on AV650_08595 [bapA].
  AV650_04890 [crp] induces expression of AV650_00770 [zur]/AV650_27610 [zur].

Genes
  AV650_08665: S-ribosylhomocysteinase [K07173; EC 4.4.1.21]
  hfq (AV650_05635): RNA chaperone Hfq [K03666]
  AV650_17880: anthranilate synthase [K01657; EC 4.1.3.27]
  AV650_17885: anthranilate synthase subunit II [K01658; EC 4.1.3.27]
  AV650_11370: phospho-2-dehydro-3-deoxyheptonate aldolase [K01626; EC 2.5.1.54]
  AV650_15865: phospho-2-dehydro-3-deoxyheptonate aldolase [K01626; EC 2.5.1.54]
  AV650_08740: phospho-2-dehydro-3-deoxyheptonate aldolase [K01626; EC 2.5.1.54]
  AV650_25465: sensor protein QseC [K07645; EC 2.7.13.3]
  AV650_25470: two-component system response regulator [K07666]
  AV650_23690: histidine kinase [K07711; EC 2.7.13.3]
  AV650_23680: response regulator GlrR [K07715]
  AV650_19815: transcriptional regulator [K02403]
  AV650_19810: transcriptional regulator [K02402]
  AV650_11145: two-component system response regulator [K07667]
  AV650_20230: MASE1 sensor histidine kinase [K20263; EC 2.7.13.3]
  AV650_20225: two-component system response regulator [K20264]
  AV650_09400: glutamate decarboxylase [K01580; EC 4.1.1.15]
  AV650_20485: glutamate decarboxylase [K01580; EC 4.1.1.15]
  AV650_09405: antiporter [K20265]
  AV650_20490: antiporter [K20265]
  AV650_18685: autoinducer 2-binding protein lsrB [K10555]
  AV650_18675: ABC transporter permease [K10556]
  AV650_18680: histidine kinase [K10557]
  AV650_18670: ABC transporter ATP-binding protein [K10558]
  AV650_18660: autoinducer-2 kinase [K11216; EC 2.7.1.189]
  AV650_18665: transcriptional regulator LsrR [K11531]
  AV650_18690: autoinducer 2 aldolase [K08321; EC 2.3.1.245]
  AV650_18695: autoinducer 2-degrading protein LsrG [K11530; EC 5.3.1.32]
  AV650_23655: spermidine/putrescine ABC transporter substrate-binding protein [K02055]
  AV650_23645: spermidine/putrescine ABC transporter permease [K02054]
  AV650_23650: polyamine ABC transporter ATP-binding protein [K02052]
  AV650_01455: leucine ABC transporter subunit substrate-binding protein LivK [K01999]
  AV650_20345: branched chain amino acid ABC transporter substrate-binding protein [K01999]
  AV650_01450: branched-chain amino acid transporter permease subunit LivH [K01997]
  AV650_20340: branched-chain amino acid transporter permease subunit LivH [K01997]
  livM (AV650_01445): branched-chain amino acid ABC transporter permease [K01998]
  livG (AV650_01440): ABC transporter ATP-binding protein [K01995]
  AV650_20330: ABC transporter ATP-binding protein [K01995]
  livF (AV650_01435): ABC transporter ATP-binding protein [K01996]
  AV650_20325: ABC transporter ATP-binding protein [K01996]
  AV650_06450: acyl-homoserine-lactone synthase [K22956; EC 2.3.1.184]
  AV650_06445: LuxR family transcriptional regulator [K19734]
  AV650_06510: LuxR family transcriptional regulator [K19734]
  AV650_02725: LuxR family transcriptional regulator [K19734]
  rcsA (AV650_19875): helix-turn-helix transcriptional regulator [K07781]
  AV650_04235: enoyl-CoA hydratase [K13816]
  AV650_04240: RNase II stability modulator [K14051; EC 3.1.4.52]
  AV650_08595: hypothetical protein [K20276]
  AV650_18365: long-chain fatty acid--CoA ligase [K01897; EC 6.2.1.3]
  AV650_07550: long-chain fatty acid--CoA ligase [K01897; EC 6.2.1.3]
  AV650_05405: AMP-dependent synthetase [K01897; EC 6.2.1.3]
  AV650_26760: long-chain acyl-CoA synthetase [K01897; EC 6.2.1.3]
  AV650_04890: Crp/Fnr family transcriptional regulator [K10914]
  AV650_00770: zinc uptake transcriptional repressor [K09823]
  AV650_27610: zinc uptake transcriptional repressor [K09823]
  ribA (AV650_17825): GTP cyclohydrolase [K01497; EC 3.5.4.25]
  ribD (AV650_09730): bifunctional diaminohydroxyphosphoribosylaminopyrimidine deaminase/5-amino-6-(5-phosphoribosylamino)uracil reductase [K11752; EC 3.5.4.26, 1.1.1.193]
  AV650_18060: peptide ABC transporter substrate-binding protein [K15580]
  AV650_18065: peptide ABC transporter substrate-binding protein [K15580]
  AV650_17565: peptide ABC transporter substrate-binding protein [K15580]
  oppB (AV650_18055): oligopeptide transporter permease [K15581]
  AV650_18050: peptide ABC transporter permease [K15582]
  oppD (AV650_18045): oligopeptide transporter ATP-binding component [K15583]
  AV650_18040: peptide ABC transporter ATP-binding protein [K10823]
  AV650_06250: ABC transporter substrate-binding protein [K02035]
  AV650_20120: ABC transporter substrate-binding protein [K02035]
  AV650_06245: peptide ABC transporter permease [K02033]
  AV650_20115: peptide ABC transporter permease [K02033]
  AV650_06240: peptide ABC transporter permease [K02034]
  AV650_20110: ABC transporter permease [K02034]
  AV650_06235: peptide ABC transporter ATP-binding protein [K02031]
  AV650_20105: ABC transporter ATP-binding protein [K02031]
  AV650_06230: peptide ABC transporter ATP-binding protein [K02032]
  secE (AV650_01125): preprotein translocase subunit SecE [K03073]
  secG (AV650_05940): preprotein translocase subunit SecG [K03075]
  secY (AV650_05165): preprotein translocase subunit SecY [K03076]
  yajC (AV650_09680): preprotein translocase subunit YajC [K03210]
  secA (AV650_07665): preprotein translocase subunit SecA [K03070; EC 7.4.2.8]
  AV650_01490: signal recognition particle-docking protein FtsY [K03110]
  AV650_03620: preprotein translocase subunit SecB [K03071]
  AV650_08680: signal recognition particle [K03106; EC 3.6.5.4]
